Organism: Arachnia propionica. Proteins placed by automatic annotation (unreviewed entries).

Sub-pathway: CoA from (R)-pantothenate
Step 1 of 5: pantothenate kinase (EC 2.7.1.33). Genes: coaA (NCTC12967_02117, A0A3N4D491)
  (R)-pantothenate + ATP = (R)-4'-phosphopantothenate + ADP + H(+) [RHEA:16373]
Step 3 of 5: phosphopantothenoylcysteine decarboxylase (EC 4.1.1.36); phosphopantothenate--cysteine ligase (CTP) (EC 6.3.2.5). Genes: coaBC (NCTC12967_02365, A0A3S4UGD2)
  N-[(R)-4-phosphopantothenoyl]-L-cysteine + H(+) = (R)-4'-phosphopantetheine + CO2 [RHEA:16793]
  (R)-4'-phosphopantothenate + L-cysteine + CTP = N-[(R)-4-phosphopantothenoyl]-L-cysteine + CMP + diphosphate + H(+) [RHEA:19397]
Step 4 of 5: pantetheine-phosphate adenylyltransferase (EC 2.7.7.3). Genes: coaD (NCTC12967_01234, A0A3N4CX53)
  (R)-4'-phosphopantetheine + ATP + H(+) = 3'-dephospho-CoA + diphosphate [RHEA:19801]
Step 5 of 5: dephospho-CoA kinase (EC 2.7.1.24). Genes: coaE (NCTC12967_01843, A0A3N4D4W1)
  3'-dephospho-CoA + ATP = ADP + CoA + H(+) [RHEA:18245]

Pathway: coenzyme A biosynthesis (cofactor biosynthesis) in Arachnia propionica.
